Entner-Doudoroff pathway in Lysobacter dokdonensis DS-58

Class: Carbohydrate metabolism. Proteins placed by automatic annotation (unreviewed entries).

Member: phosphogluconate dehydratase (EC 4.2.1.12). Genes: edd (LF41_1077, A0A0A2WQH5)
  6-phospho-D-gluconate = 2-dehydro-3-deoxy-6-phospho-D-gluconate + H2O [RHEA:17277]
